AGORA2 Neisseria shayeganii 871: genome-scale metabolic model of Neisseria shayeganii 871 (version 2.01)
AGORA2 reconstructs the metabolism of human-associated microbes: drafts from KBase/ModelSEED refined with the DEMETER pipeline (Heinken et al. 2023, PMID 36658342).

The model has 1108 reactions, 1043 metabolites and 493 genes. Metabolites by compartment: cytoplasm 839, extracellular 102, periplasm 102.
Reactions are grouped by the subsystem they have in other AGORA2 strains.

Subsystems (reactions, genes):
- Transport, periplasmatic: 214, 0
- Glycerophospholipid metabolism: 130, 15
- Fatty acid synthesis: 119, 11
- Exchange/demand reaction: 110, 107
- Nucleotide interconversion: 38, 18
- Valine, leucine, and isoleucine metabolism: 30, 24
- Lipopolysaccharide biosynthesis: 30, 16
- Cell wall biosynthesis: 21, 15
- Glycolysis/gluconeogenesis: 19, 19
- Folate metabolism: 19, 13
- Peptide metabolism: 18, 4
- Terpenoid backbone biosynthesis: 18, 11
- Citric acid cycle: 16, 13
- Methionine and cysteine metabolism: 15, 11
- Ubiquinone and other terpenoid-quinone biosynthesis: 15, 6
- Pyruvate metabolism: 14, 18
- Glycine, serine, alanine, and threonine metabolism: 14, 15
- Arginine and proline metabolism: 13, 10
- Phenylalanine metabolism: 13, 13
- Purine synthesis: 11, 10
- NAD metabolism: 11, 7
- Histidine metabolism: 11, 13
- Vitamin B12 metabolism: 10, 2
- CoA synthesis: 10, 9
- Vitamin B6 metabolism: 9, 6
- Tryptophan metabolism: 9, 10
- Thiamine metabolism: 9, 9
- Vitamin B2 metabolism: 9, 8
- Pyrimidine synthesis: 9, 17
- Glyoxylate and dicarboxylate metabolism: 8, 8
- Fatty acid oxidation: 8, 6
- Heme synthesis: 8, 7
- Tyrosine metabolism: 7, 7
- Glutamate metabolism: 7, 6
- Respiration: 7, 7
- Pentose phosphate pathway: 7, 6
- Butanoate metabolism: 6, 7
- Alanine and aspartate metabolism: 6, 5
- Beta-alanine metabolism: 5, 3
- Urea cycle: 5, 5
- Biotin metabolism: 5, 6
- Lysine metabolism: 5, 4
- Aminosugar metabolism: 5, 5
- Unassigned: 5, 3
- Propanoate metabolism: 4, 7
- Glutathione metabolism: 4, 6
- Tetrahydrobiopterin metabolism: 4, 3
- Cholesterol metabolism: 4, 3
- Drug metabolism: 3, 1
- Pyrimidine catabolism: 3, 3
- Fructose and mannose metabolism: 3, 3
- Inositol phosphate metabolism: 3, 2
- ROS detoxification: 3, 3
- Purine catabolism: 2, 3
- Nucleotide salvage pathway: 2, 2
- Nucleotide sugar metabolism: 2, 2
- Galactose metabolism: 2, 2
- tRNA Charging: 2, 2
- Others: 2, 3
- Carbon fixation pathways in prokaryotes: 1, 2
- Pentose and glucuronate interconversions: 1, 1
- Miscellaneous: 1, 1
- Benzoate degradation: 1, 1
- Oxidative phosphorylation: 1, 1
- Sulfur metabolism: 1, 1
- Reactions with no subsystem: 1, 0